Organism: Oryza sativa ssp. indica
Source: MapMan bin assignment (PLAZA 5.0)

Genes assigned to this bin (1):
- OsR498G0305413100.01

MapMan bin: RNA biosynthesis > RNA polymerase II-dependent transcription > transcription elongation > ELONGATOR transcription elongation complex > component ELP5
Identifier: 15.3.5.2.5
Parent bin: RNA biosynthesis > RNA polymerase II-dependent transcription > transcription elongation > ELONGATOR transcription elongation complex
